A KEGG organism pathway
Organism: Candidatus Desulfofervidus auxilii (Prokaryotes > Bacteria > Thermodesulfobacteriota > Desulfofervidus)
Derived from the reference map by orthology, which does not show that the pathway is active here.
Only part of this genome's gene assignments is listed here.

## Reactions
- 2-Oxoadipate => Glutaryl-CoA. 2-Oxoadipate + CoA + NAD+ <=> Glutaryl-CoA + CO2 + NADH + H+ (R01933, EC 1.2.1.-). Catalysed by dihydrolipoyl dehydrogenase: HS1_000325.

This pathway is Tryptophan metabolism - Candidatus Desulfofervidus auxilii.
KEGG pathway daw00380
Class: Metabolism > Amino acid metabolism
